One subsystem of EMBL GEMs Myxococcus fulvus HW 1, a genome-scale metabolic model of Myxococcus fulvus HW 1: 4 reactions and 7 genes.
The model file names no subsystems; reactions are grouped by the subsystem or pathway that their identifiers have in BiGG, VMH, KEGG or MetaCyc, so a group may be only a fragment of its pathway.

- Glycolate + O2 => Glyoxylate + Hydrogen peroxide in the cytosol. Glycolate oxidase (EC 1.1.3.15), encoded by WP_013935170.1 or WP_013939527.1 or WP_013939823.1.
- Glyoxylate + H2O + NAD+ => 2 H+ + NADH + Oxalate in the cytosol. Glyoxylate oxidase, encoded by WP_013936228.1 or WP_013941588.1 or WP_043711375.1.
- Glyoxylate + H2O + O2 => H+ + Hydrogen peroxide + Oxalate in the cytosol. Glyoxylate dehydrogenase (EC 1.2.3.5), encoded by WP_013941567.1.
- Glyoxylate + L-Serine <=> Glycine + Hydroxypyruvate in the cytosol. Serine-glyoxilate aminotransferase (EC 2.6.1.45), no gene assigned.

Genes: WP_013936228.1, WP_013941588.1, WP_043711375.1, WP_013941567.1, WP_013935170.1, WP_013939527.1, WP_013939823.1

Subsystem: Glyoxylate and dicarboxylate metabolism